Redox Metabolism in Mycobacterium vaccae 95051
Subsystem of EMBL GEMs Mycobacterium vaccae 95051, a genome-scale metabolic model of Mycobacterium vaccae 95051. It holds 8 reactions and 12 genes.
The model file names no subsystems; reactions are grouped by the subsystem or pathway that their identifiers have in BiGG, VMH, KEGG or MetaCyc, so a group may be only a fragment of its pathway.

reaction | equation | compartment | EC | gene rule | PMID
BMNMSHS | Mycothiol (reduced) + Bimane → 2 H+ + Bimane conjugated mycothiol (mtb) | cytosol | - | - | -
CIGAMS: Cys-1D-myo-inositol 2-deoxy-D-glucopyranoside synthase | ATP + L-Cysteine + 1D-myo-inositol 2-deoxy-D-glucopyranoside → AMP + 2 H+ + Diphosphate + Cys-1D-myo-inositol 2-deoxy-D-glucopyranoside | cytosol | - | WP_003933139.1 | -
CYTBD2 | 2 H+ [cytosol] + Menaquinol 8 [cytosol] + 0.5 O2 [cytosol] → H2O [cytosol] + Menaquinone 8 [cytosol] + 2 H+ [extracellular space] | several | - | WP_003931897.1 and WP_003931898.1 and WP_003931899.1 and WP_003931900.1 | -
FCOAH2: Formyl coa hydrolase | Formyl-CoA + H2O → CoA + Formate + H+ | cytosol | 3.1.2.10 | WP_003933773.1 | -
MYCTR | NADP+ + 2 Mycothiol (reduced) ⇌ H+ + NADPH + Mycothiol (oxidized - dimer) | cytosol | - | WP_003933192.1 | -
MYCTR2 | Oxidized glutathione + 2 Mycothiol (reduced) ⇌ 2 Reduced glutathione + Mycothiol (oxidized - dimer) | cytosol | - | WP_003933192.1 | -
PRDX: Peroxidase (multiple substrates) | Hydrogen peroxide + Methanol → Formaldehyde + 2 H2O | cytosol | 1.11.1.7 | WP_060941729.1 | -
ALDD1: Aldehyde dehydrogenase  formaldehyde  NAD | Formaldehyde + H2O + NAD+ → Formate + 2 H+ + NADH | cytosol | 1.2.1.46 | WP_003928732.1 or WP_003929259.1 or WP_003930969.1 or WP_003933265.1 | -

Genes: WP_003928732.1, WP_003929259.1, WP_003930969.1, WP_003933265.1, WP_003933139.1, WP_003931897.1, WP_003931898.1, WP_003931899.1, WP_003931900.1, WP_003933773.1, WP_003933192.1, WP_060941729.1